Amino acid metabolism > aspartate group amino acid biosynthesis > asparagine > L-asparaginase
Spirodela polyrhiza, MapMan bin assignment (MapMan store resource 545)

Identifier: 4.2.1.2
Parent bin: Amino acid metabolism > aspartate group amino acid biosynthesis > asparagine

Genes assigned to this bin (2):
- spipo26g0000200
- spipo5g0023900
